Organism: Alteromonas naphthalenivorans. Proteins placed by automatic annotation (unreviewed entries).

Sub-pathway: N(2)-acetyl-L-ornithine from L-glutamate
Step 1 of 4: amino-acid N-acetyltransferase (EC 2.3.1.1). Genes: argA (ambt_16100, F5Z581)
  L-glutamate + acetyl-CoA = N-acetyl-L-glutamate + CoA + H(+) [RHEA:24292]
Step 2 of 4: acetylglutamate kinase (EC 2.7.2.8). Genes: argB (ambt_16080, F5Z577)
  N-acetyl-L-glutamate + ATP = N-acetyl-L-glutamyl 5-phosphate + ADP [RHEA:14629]
Step 3 of 4: N-acetyl-gamma-glutamyl-phosphate reductase (EC 1.2.1.38). Genes: argC (ambt_16075, F5Z576)
  N-acetyl-L-glutamate 5-semialdehyde + phosphate + NADP(+) = N-acetyl-L-glutamyl 5-phosphate + NADPH + H(+) [RHEA:21588]
Step 4 of 4: acetylornithine transaminase (EC 2.6.1.11). Genes: argD (ambt_16240, F5Z5A9)
  N(2)-acetyl-L-ornithine + 2-oxoglutarate = N-acetyl-L-glutamate 5-semialdehyde + L-glutamate [RHEA:18049]

Sub-pathway: carbamoyl phosphate from bicarbonate
Step 1 of 1: carbamoyl-phosphate synthase (glutamine-hydrolyzing) (EC 6.3.5.5). Genes: carA (ambt_11475, F5ZD54)
  hydrogencarbonate + L-glutamine + 2 ATP + H2O = carbamoyl phosphate + L-glutamate + 2 ADP + phosphate + 2 H(+) [RHEA:18633]
  L-glutamine + H2O = L-glutamate + NH4(+) [RHEA:15889]
Step 1 of 1: carbamoyl-phosphate synthase (glutamine-hydrolyzing) (EC 6.3.5.5); carbamoyl-phosphate synthase (ammonia) (EC 6.3.4.16). Genes: carB (ambt_11470, F5ZD53)
  hydrogencarbonate + L-glutamine + 2 ATP + H2O = carbamoyl phosphate + L-glutamate + 2 ADP + phosphate + 2 H(+) [RHEA:18633]
  hydrogencarbonate + NH4(+) + 2 ATP = carbamoyl phosphate + 2 ADP + phosphate + 2 H(+) [RHEA:18029]

Sub-pathway: L-arginine from L-ornithine and carbamoyl phosphate
Step 2 of 3: argininosuccinate synthase (EC 6.3.4.5). Genes: argG (ambt_16090, F5Z579)
  L-citrulline + L-aspartate + ATP = 2-(N(omega)-L-arginino)succinate + AMP + diphosphate + H(+) [RHEA:10932]
Step 3 of 3: argininosuccinate lyase (EC 4.3.2.1); amino-acid N-acetyltransferase (EC 2.3.1.1). Genes: argH (ambt_16095, F5Z580)
  2-(N(omega)-L-arginino)succinate = fumarate + L-arginine [RHEA:24020]
  L-glutamate + acetyl-CoA = N-acetyl-L-glutamate + CoA + H(+) [RHEA:24292]

Not placed at a step:
Other members. Genes: argR (ambt_00410, F5ZA27)

Pathway: L-arginine biosynthesis (amino-acid biosynthesis) in Alteromonas naphthalenivorans.
